Organism: Ferrimonas aestuarii. Proteins placed by automatic annotation (unreviewed entries).

Member: 3-hydroxyisobutyrate dehydrogenase (EC 1.1.1.31). Genes: mmsB (FCL42_09950, A0A4U1BNH2)
  3-hydroxy-2-methylpropanoate + NAD(+) = 2-methyl-3-oxopropanoate + NADH + H(+) [RHEA:17681]

Pathway: L-valine degradation (amino-acid degradation) in Ferrimonas aestuarii.
